Gluconeogenesis in Poseidonibacter parvus

Class: Carbohydrate biosynthesis. Proteins placed by automatic annotation (unreviewed entries).

Member: glucose-6-phosphate isomerase (EC 5.3.1.9). Genes: pgi (LPB137_07245, A0A1P8KM66)
  alpha-D-glucose 6-phosphate = beta-D-fructose 6-phosphate [RHEA:11816]
Member: triose-phosphate isomerase (EC 5.3.1.1). Genes: tpiA (LPB137_01635, A0A1P8KJ99)
  D-glyceraldehyde 3-phosphate = dihydroxyacetone phosphate [RHEA:18585]
Member: phosphoenolpyruvate carboxykinase (ATP) (EC 4.1.1.49). Genes: pckA (LPB137_07305, A0A1P8KMB6)
  oxaloacetate + ATP = phosphoenolpyruvate + ADP + CO2 [RHEA:18617]
